EMBL GEMs Vibrio scophthalmi VS 12: Amino acids and related molecules
Organism: Vibrio scophthalmi VS 12
8 reactions and 4 genes.
The model file names no subsystems; reactions are grouped by the subsystem or pathway that their identifiers have in BiGG, VMH, KEGG or MetaCyc, so a group may be only a fragment of its pathway.

reaction | equation | compartment | EC | gene rule | PMID
Arginase | L-Arginine + H2O → Urea + L Ornithine | cytosol | 3.5.3.1 | RJD38_RS14465 | -
Ornithine transacetylase | N2-Acetyl-L-ornithine + L-Glutamate ⇌ N-Acetyl-L-glutamate + L Ornithine | cytosol | 2.3.1.35 | - | -
Imidazole glycerol 3 phosphate synthase | L-Glutamine + 5-[(5-phospho-1-deoxyribulos-1-ylamino)methylideneamino]-1-(5-phosphoribosyl)imidazole-4-carboxamide → 5-Amino-1-(5-Phospho-D-ribosyl)imidazole-4-carboxamide + D-erythro-1-(Imidazol-4-yl)glycerol 3-phosphate + L-Glutamate + 2 H+ | cytosol | 2.4.2.-, 4.1.3.-, 4.3.2. | WP_065429666.1 | -
Histidinol phosphate transaminase | L-Glutamate + 3-(Imidazol-4-yl)-2-oxopropyl phosphate → 2-Oxoglutarate + H+ + L-Histidinol phosphate | cytosol | 2.6.1.9 | WP_065429700.1 | -
L methionine R oxide reductase  trdrd | Reduced thioredoxin + L methionine R oxide → H2O + L-Methionine + Oxidized thioredoxin | cytosol | - | WP_065431592.1 | -
L methionine R oxide  H2O2 | Hydrogen peroxide + L-Methionine → H2O + L methionine R oxide | cytosol | - | WP_065431592.1 | -
L methionine S oxide reductase  H2O2 | Hydrogen peroxide + L-Methionine → H2O + L Methionine S oxide | cytosol | - | WP_065431592.1 | -
L methionine S oxide reductase  trdrd | Reduced thioredoxin + L Methionine S oxide → H2O + L-Methionine + Oxidized thioredoxin | cytosol | 1.8.4.13, 1.8.4.14 | WP_065431592.1 | -

Genes: RJD38_RS14465, WP_065429700.1, WP_065429666.1, WP_065431592.1